Protein homeostasis > ubiquitin-proteasome system > DAR protease system > E3 ubiquitin ligase *(DA2)
Solanum tuberosum, MapMan bin assignment (Mercator4 v7, UniTato)

Identifier: 19.2.6.2
Parent bin: Protein homeostasis > ubiquitin-proteasome system > DAR protease system

Genes assigned to this bin (1):
- Soltu.DM.07G022670
